# Carbapenem biosynthesis - Rathayibacter toxicus WAC3373
KEGG pathway rtc00332
Organism: Rathayibacter toxicus WAC3373 (Prokaryotes > Bacteria > Actinomycetota > Rathayibacter)
Genes are placed on KEGG's reference pathway by orthology. The organism may not use every step.
Class: Metabolism > Biosynthesis of other secondary metabolites

Carbapenems are broad-spectrum beta-lactam antibiotics, which are often considered as the antibiotics of last resort. A naturally occurring carbapenem, thienamycin, was first discovered in Streptomyces cattleya. This diagram shows how a simple carbapenem, carbapenem-3-carboxylate, is synthesized from malonyl-CoA and pyrroline-5-carboxylate. For structurally complex carbapenems, such as thienamycin, olivanic acid, epi-thienamycin and carbapenems of the OA-6129 group, uncertainty remains about the mechanism and timing for the inversion of the C-5 carbapenam bridgehead, the desaturation of the C-2/C-3 bond and the attachment of the C-2 and C-6 side chains.

## Reactions
  L-Glutamate => L-Glutamyl 5-phosphate. ATP + L-Glutamate <=> ADP + L-Glutamyl 5-phosphate (R00239, EC 2.7.2.11). Catalysed by glutamate 5-kinase: APU90_10590.
  L-Glutamyl 5-phosphate => L-Glutamate 5-semialdehyde. L-Glutamate 5-semialdehyde + Orthophosphate + NADP+ <=> L-Glutamyl 5-phosphate + NADPH + H+ (R03313, EC 1.2.1.41). Catalysed by glutamate-5-semialdehyde dehydrogenase: APU90_00355.
